Organism: Homo sapiens

Components:
1. MIDEAS (Mitotic deacetylase-associated SANT domain protein, UniProt Q6PJG2)
2. TRERF1 (Transcriptional-regulating factor 1, UniProt Q96PN7)
3. DNTTIP1 (Deoxynucleotidyltransferase terminal-interacting protein 1, UniProt Q9H147)

hu.MAP: huMAP3_06334.1
Evidence: machine learning method evidence used in automatic assertion (ECO:0008004)

Complex: Predicted complex DNTTIP1-MIDEAS-TRERF1
Complex Portal accession: CPX-22402